Acarbose and validamycin biosynthesis - Sediminicola sp. YIK13
KEGG pathway syi00525
Organism: Sediminicola sp. YIK13 (Prokaryotes > Bacteria > Bacteroidota > Sediminicola)
Genes are placed on KEGG's reference pathway by orthology. The organism may not use every step.
Class: Metabolism > Biosynthesis of other secondary metabolites

Reactions:
D-Glucose 1-phosphate => dTDP-glucose. dTTP + D-Glucose 1-phosphate <=> Diphosphate + dTDP-glucose (R02328, EC 2.7.7.24). Catalysed by glucose-1-phosphate thymidylyltransferase: SB49_11750, SB49_12000.
dTDP-glucose => dTDP-4-oxo-6-deoxy-D-glucose. dTDP-glucose <=> dTDP-4-oxo-6-deoxy-D-glucose + H2O (R06513, EC 4.2.1.46). Catalysed by dTDP-glucose 4,6-dehydratase: SB49_11920, SB49_12005.
